A KEGG organism pathway
Organism: Macaca mulatta (rhesus monkey) (Eukaryotes > Animals > Mammals > Primates)
Projected from a reference pathway through KEGG orthologs, so not all of it need apply to this organism.

Reaction sequence 1 (genes listed for only part of it):
(1) 4-Hydroxybenzoate + all-trans-Polyprenyl diphosphate => 4-Hydroxy-3-polyprenylbenzoate. all-trans-Polyprenyl diphosphate + 4-Hydroxybenzoate <=> 4-Hydroxy-3-polyprenylbenzoate + Diphosphate (R05000, EC 2.5.1.39). Catalysed by 4-hydroxybenzoate polyprenyltransferase: COQ2 (707681).
(2) 4-Hydroxy-3-polyprenylbenzoate => 3,4-Dihydroxy-5-polyprenylbenzoate. 4-Hydroxy-3-polyprenylbenzoate + 2 Reduced [2Fe-2S] ferredoxin + Oxygen + 2 H+ <=> 3,4-Dihydroxy-5-polyprenylbenzoate + 2 Oxidized [2Fe-2S] ferredoxin + H2O (R08770, EC 1.14.15.45). Catalysed by 4-hydroxy-3-polyprenylbenzoate 5-hydroxylase / 2-methoxy-6-polyprenylphenol 4-hydroxylase: COQ6 (698047).
(3) 3,4-Dihydroxy-5-polyprenylbenzoate => 3-Methoxy-4-hydroxy-5-polyprenylbenzoate. 3,4-Dihydroxy-5-polyprenylbenzoate + S-Adenosyl-L-methionine <=> 3-Methoxy-4-hydroxy-5-polyprenylbenzoate + S-Adenosyl-L-homocysteine (R08771, EC 2.1.1.114). Catalysed by polyprenyldihydroxybenzoate methyltransferase / 3-demethylubiquinol 3-O-methyltransferase: COQ3 (694215).
(4) 3-Methoxy-4-hydroxy-5-polyprenylbenzoate => 2-Polyprenyl-6-methoxyphenol. 3-Methoxy-4-hydroxy-5-polyprenylbenzoate <=> 2-Polyprenyl-6-methoxyphenol + CO2 (R08772, EC 4.1.1.130). Catalysed by 4-hydroxy-3-methoxy-5-polyprenylbenzoate decarboxylase: COQ4 (717599).
(5) 2-Polyprenyl-6-methoxyphenol => 2-Methoxy-6-all-trans-polyprenyl-1,4-benzoquinol. 2-Polyprenyl-6-methoxyphenol + 2 Reduced [2Fe-2S] ferredoxin + Oxygen + 2 H+ <=> 2-Methoxy-6-all-trans-polyprenyl-1,4-benzoquinol + 2 Oxidized [2Fe-2S] ferredoxin + H2O (R13426, EC 1.14.15.46). Catalysed by 4-hydroxy-3-polyprenylbenzoate 5-hydroxylase / 2-methoxy-6-polyprenylphenol 4-hydroxylase: COQ6.
(6) 2-Methoxy-6-all-trans-polyprenyl-1,4-benzoquinol => 5-Methoxy-2-methyl-3-(all-trans-polyprenyl)benzene-1,4-diol. S-Adenosyl-L-methionine + 2-Methoxy-6-all-trans-polyprenyl-1,4-benzoquinol <=> S-Adenosyl-L-homocysteine + 5-Methoxy-2-methyl-3-(all-trans-polyprenyl)benzene-1,4-diol (R09737, EC 2.1.1.201). Catalysed by 2-methoxy-6-polyprenyl-1,4-benzoquinol methylase: COQ5 (100430282).
(7) 5-Methoxy-2-methyl-3-(all-trans-polyprenyl)benzene-1,4-diol <=> 2-Polyprenyl-3-methyl-6-methoxy-1,4-benzoquinone. Reaction R13456. No gene is listed for this step.
(8) 2-Polyprenyl-3-methyl-6-methoxy-1,4-benzoquinone => 2-Polyprenyl-3-methyl-5-hydroxy-6-methoxy-1,4-benzoquinone. 2-Polyprenyl-3-methyl-6-methoxy-1,4-benzoquinone + NADH + Oxygen <=> 2-Polyprenyl-3-methyl-5-hydroxy-6-methoxy-1,4-benzoquinone + NAD+ + H2O (R13408, EC 1.14.13.253). Catalysed by 3-demethoxyubiquinone 3-hydroxylase (NADH): COQ7 (693931).
(9) 2-Polyprenyl-3-methyl-5-hydroxy-6-methoxy-1,4-benzoquinone <=> Ubiquinone. 2-Polyprenyl-3-methyl-5-hydroxy-6-methoxy-1,4-benzoquinone + S-Adenosyl-L-methionine <=> Ubiquinone + S-Adenosyl-L-homocysteine (R08781, EC 2.1.1.64). Catalysed by polyprenyldihydroxybenzoate methyltransferase / 3-demethylubiquinol 3-O-methyltransferase: COQ3.

Further reactions:
- 5-Methoxy-2-methyl-3-(all-trans-polyprenyl)benzene-1,4-diol => 3-Demethylubiquinol. 5-Methoxy-2-methyl-3-(all-trans-polyprenyl)benzene-1,4-diol + Reduced acceptor + Oxygen <=> 3-Demethylubiquinol + Acceptor + H2O (R12067, EC 1.14.99.60). Catalysed by 3-demethoxyubiquinol 3-hydroxylase: COQ7.
- Phylloquinol => Vitamin K1 epoxide. Gla protein + Vitamin K1 epoxide + H2O <=> Gla protein precursor + Phylloquinol + CO2 + Oxygen (R05144, EC 4.1.1.90). Catalysed by vitamin K-dependent gamma-carboxylase: GGCX (695628).
- Vitamin K1 epoxide => Phylloquinone. Phylloquinone + Oxidized dithiothreitol + H2O <=> Vitamin K1 epoxide + Dithiothreitol (R03511, EC 1.17.4.4). Catalysed by vitamin-K-epoxide reductase (warfarin-sensitive): 114676888, VKORC1L1 (697591), VKORC1 (714412).
- Phylloquinone => Phylloquinol. Phylloquinone + NADH + H+ <=> Phylloquinol + NAD+ (R03816, EC 1.6.5.2). Catalysed by NAD(P)H dehydrogenase (quinone): NQO1 (705635).
- Links 2-Polyprenyl-3-methyl-6-methoxy-1,4-benzoquinone and 2-Polyprenyl-3-methyl-5-hydroxy-6-methoxy-1,4-benzoquinone. 2-Polyprenyl-3-methyl-6-methoxy-1,4-benzoquinone + Reduced acceptor + Oxygen <=> 2-Polyprenyl-3-methyl-5-hydroxy-6-methoxy-1,4-benzoquinone + Acceptor + H2O (R08775, EC 1.14.13.-). Catalysed by 3-demethoxyubiquinol 3-hydroxylase: COQ7.
- Menaquinol => 2,3-Epoxymenaquinone. 2,3-Epoxymenaquinone + Gla protein + H2O <=> Menaquinol + Gla protein precursor + CO2 + Oxygen (R09991, EC 4.1.1.90). Catalysed by vitamin K-dependent gamma-carboxylase: GGCX.
- 2,3-Epoxymenaquinone => Menaquinone. 2,3-Epoxymenaquinone + Dithiothreitol <=> Menaquinone + Oxidized dithiothreitol + H2O (R09992, EC 1.17.4.4). Catalysed by vitamin-K-epoxide reductase (warfarin-sensitive): 114676888, VKORC1L1, VKORC1.
- Menaquinone => Menaquinol. Menaquinone + H+ + NADH <=> Menaquinol + NAD+ (R02964, EC 1.6.5.2). Catalysed by NAD(P)H dehydrogenase (quinone): NQO1.
- L-Tyrosine => 3-(4-Hydroxyphenyl)pyruvate. L-Tyrosine + 2-Oxoglutarate <=> 3-(4-Hydroxyphenyl)pyruvate + L-Glutamate (R00734, EC 2.6.1.5). Catalysed by tyrosine aminotransferase: TAT (708005).
- 3-(4-Hydroxyphenyl)pyruvate => Homogentisate. 3-(4-Hydroxyphenyl)pyruvate + Oxygen <=> Homogentisate + CO2 (R02521, EC 1.13.11.27). Catalysed by 4-hydroxyphenylpyruvate dioxygenase: HPD (700940).
- 2-Hexaprenyl-3-methyl-5-hydroxy-6-methoxy-1,4-benzoquinone => Ubiquinone. 2-Hexaprenyl-3-methyl-5-hydroxy-6-methoxy-1,4-benzoquinone + S-Adenosyl-L-methionine <=> Ubiquinone-6 + S-Adenosyl-L-homocysteine (R02175, EC 2.1.1.64). Catalysed by polyprenyldihydroxybenzoate methyltransferase / 3-demethylubiquinol 3-O-methyltransferase: COQ3.
- S-Adenosyl-L-methionine + 3-Demethylubiquinone-9 <=> S-Adenosyl-L-homocysteine + Ubiquinone-9 (R07235, EC 2.1.1.64). Catalysed by polyprenyldihydroxybenzoate methyltransferase / 3-demethylubiquinol 3-O-methyltransferase: COQ3.
- 2-Polyprenyl-6-methoxyphenol + Oxygen <=> 2-Polyprenyl-6-methoxy-1,4-benzoquinone + H2O (R08773, EC 1.14.13.-). Catalysed by 4-hydroxy-3-polyprenylbenzoate 5-hydroxylase / 2-methoxy-6-polyprenylphenol 4-hydroxylase: COQ6.
- 2-Polyprenyl-6-methoxy-1,4-benzoquinone + S-Adenosyl-L-methionine <=> 2-Polyprenyl-3-methyl-6-methoxy-1,4-benzoquinone + S-Adenosyl-L-homocysteine (R08774). Catalysed by 2-methoxy-6-polyprenyl-1,4-benzoquinol methylase: COQ5.

The pathway described above: Ubiquinone and other terpenoid-quinone biosynthesis - Macaca mulatta (rhesus monkey)
KEGG pathway mcc00130
Class: Metabolism > Metabolism of cofactors and vitamins

Ubiquinone (UQ), also called coenzyme Q, and plastoquinone (PQ) are electron carriers in oxidative phosphorylation and photosynthesis, respectively. The quinoid nucleus of ubiquinone is derived from the shikimate pathway; 4-hydroxybenzoate is directly formed from chorismate in bacteria, while it can be formed from either chorismate or tyrosine in yeast. The following biosynthesis of terpenoid moiety involves reactions of prenylation, decarboxylation, and three hydroxylations alternating with three methylations. The order of these reactions are somewhat different between bacteria and yeast. Phylloquinone (vitamin K1), menaquinone (vitamin K2), and tocopherol (vitamin E) are fat-soluble vitamins. Phylloquinone is a compound present in all photosynthetic plants serving as a cofactor for photosystem I-mediated electron transport. Menaquinone is an obligatory component of the electron-transfer pathway in bacteria.

Modules complete in this genome:
- Ubiquinone biosynthesis, eukaryotes, 4-hydroxybenzoate + polyprenyl-PP => ubiquinone (M00128)
